XMP biosynthesis via de novo pathway in Edaphosphingomonas laterariae

Class: Purine metabolism. Proteins placed by automatic annotation (unreviewed entries).

Sub-pathway: XMP from IMP
Step 1 of 1: IMP dehydrogenase (EC 1.1.1.205). Genes: guaB (SAMN06295912_10426, A0A239DD75)
  IMP + NAD(+) + H2O = XMP + NADH + H(+) [RHEA:11708]
